Roseitalea-porphyridii (paromita98/RECONSTRUCTION-OF-GENOME-SCALE-METABOLIC-MODEL): pyrimidine ribonucleosides salvage III
Organism: Roseitalea porphyridii
5 reactions and 2 genes.

1. Cytosine aminohydrolase (rxn00717_c0), EC 3.5.4.1
   H2O + H+ + Cytosine → NH3 + Uracil  (cytosol)
   Genes: NZ_CP036532_1_3161961_3163172
   KEGG R00974; MetaNetX MNXR96927

2. Uridine ribohydrolase (rxn00797_c0), EC 3.2.2.3
   H2O + Uridine ⇌ Uracil + D-Ribose  (cytosol)
   Genes: NZ_CP036532_1_605365_604439
   KEGG R01080; MetaNetX MNXR105161

3. Uridine ribohydrolase (rxn15118_c0), EC 3.2.2.3
   H2O + Uridine ⇌ Uracil + beta-D-Ribofuranose  (cytosol)
   Genes: NZ_CP036532_1_605365_604439

4. 5-Methylcytosine aminohydrolase (rxn01025_c0), EC 3.5.4.1
   H2O + H+ + 5-Methylcytosine → NH3 + Thymine  (cytosol)
   Genes: NZ_CP036532_1_3161961_3163172
   KEGG R01411; MetaNetX MNXR101425

5. Creatinine iminohydrolase (rxn02090_c0), EC 3.5.4.21
   H2O + H+ + Creatinine → NH3 + N-Methylhydantoin  (cytosol)
   Genes: NZ_CP036532_1_3161961_3163172
   KEGG R02922; MetaNetX MNXR107828

Genes: NZ_CP036532_1_3161961_3163172, NZ_CP036532_1_605365_604439